Pathway: Non-homologous end-joining - Colletotrichum fioriniae
KEGG pathway cfj03450
Organism: Colletotrichum fioriniae (Eukaryotes > Fungi > Ascomycetes > Sordariomycetes)
Derived from the reference map by orthology, which does not show that the pathway is active here.
Class: Genetic Information Processing > Replication and repair

Nonhomologous end joining (NHEJ) eliminates DNA double-strand breaks (DSBs) by direct ligation. NHEJ involves binding of the KU heterodimer to double-stranded DNA ends, recruitment of DNA-PKcs (MRX complex in yeast), processing of ends, and recruitment of the DNA ligase IV (LIG4)-XRCC4 complex, which brings about ligation. A recent study shows that bacteria accomplish NHEJ using just two proteins (Ku and DNA ligase), whereas eukaryotes require many factors. NHEJ repairs DSBs at all stages of the cell cycle, bringing about the ligation of two DNA DSBs without the need for sequence homology, and so is error-prone.

Genes
* CFIO01_09108: ATP-dependent DNA helicase II [K10884]
* CFIO01_08952: Ku70/Ku80 N-terminal alpha/beta domain-containing protein [K10885]
* CFIO01_00666: artemis protein [K10887; EC 3.1.-.-]
* CFIO01_01863: DNA ligase I [K10777; EC 6.5.1.1]
* CFIO01_12547: ATP dependent DNA ligase domain-containing protein [K10777; EC 6.5.1.1]
* CFIO01_09163: hypothetical protein [K10866; EC 3.6.-.-]
* CFIO01_03373: DNA repair protein [K10865]
* CFIO01_13046: hypothetical protein [K10981; EC 2.7.7.7]
* CFIO01_11100: hypothetical protein [K10981; EC 2.7.7.7]
* CFIO01_06062: XPG domain-containing protein [K04799; EC 3.1.-.-]
